Target: Gm21985
Organism: Mus musculus (translated from human by orthology)
Evidence: text mining, prediction, high-throughput screens or automatic expansion of pathway diagrams; not curated as such by hand
Identifier: Q6P6P5

Text-mined or predicted regulation:
1. Srm (Spermidine synthase) acts on Gm21985 [REACH; PMID 27782176]
2. Transcription factors without a cited paper, each regulates transcription of Gm21985: Cebpa, Gata3 [HOCOMOCO, JASPAR, PAZAR, DoRothEA confidence C]; Ctcf, E2f4, Ets1, Fos, Foxa1, Foxp1, Stat1, Tal1, Tfap2c [PAZAR, DoRothEA confidence D]; Irf1, Srebf1, Stat5a [ReMap, DoRothEA confidence D]; Usf2 [ENCODE-proximal]